L-leucine degradation in Aquilegia coerulea

Class: Amino-acid degradation. Proteins placed by automatic annotation (unreviewed entries).

Sub-pathway: (S)-3-hydroxy-3-methylglutaryl-CoA from 3-isovaleryl-CoA
Step 2 of 3: methylcrotonoyl-CoA carboxylase (EC 6.4.1.4). Genes: AQUCO_01500050v1 (A0A2G5DS58)
  3-methylbut-2-enoyl-CoA + hydrogencarbonate + ATP = 3-methyl-(2E)-glutaconyl-CoA + ADP + phosphate + H(+) [RHEA:13589]
